One subsystem of Path2Models BMID000000140833, a genome-scale metabolic model of Populus trichocarpa: 2 reactions and 2 genes.
The model assigns no subsystems; reactions are grouped by the KEGG pathway of their KEGG reaction, so a group may be only a fragment of its pathway. Arrows are two-way because the pipeline did not curate directions.

- H(+) + undecaprenyldiphosphonato-N-acetyl-(N-acetylglucosaminyl)muramoyl-L-alanyl-gamma-D-glutamyl-L-lysyl-D-alanyl-D-alanine + UDP <-> undecaprenyldiphosphonato-N-acetylmuramoyl-L-alanyl-D-gamma-glutamyl-L-lysyl-D-alanyl-D-alanine + UDP-N-acetyl-alpha-D-glucosamine(2-) in the intracellular. UDP-N-acetyl-D-glucosamine:N-acetyl-alpha-D-muramyl(oyl-L-Ala-gamma-D-Glu-L-Lys-D-Ala-D-Ala)-diphosphoundecaprenol 4-beta-N-acetylglucosaminlytransferase (EC 2.4.1.227), encoded by POPTR_423407. KEGG R05662, R06173.
- undecaprenyldiphosphonato-N-acetylmuramoyl-L-alanyl-D-gamma-glutamyl-L-lysyl-D-alanyl-D-alanine + UMP(2-) <-> UDP-N-acetyl-alpha-D-muramoyl-L-alanyl-gamma-D-glutamyl-L-lysyl-D-alanyl-D-alanine + ditrans,octacis-undecaprenyl phosphate in the intracellular. UDPMurAc(oyl-L-Ala-D-gamma-Glu-L-Lys-D-Ala-D-Ala):undecaprenyl-phosphate phospho-N-acetylmuramoyl-pentapeptide-transferase (EC 2.7.8.13), encoded by POPTR_888469. KEGG R05629.

Genes: POPTR_888469, POPTR_423407

Subsystem: Peptidoglycan biosynthesis